# misc > UDP glucosyl and glucoronyl transferases

Organism: Physcomitrium patens
Source: MapMan bin assignment (MapMan 3, cosmoss V1.6)

Genes assigned to this bin (97):
Pp1s104_141V6.1, Pp1s106_65V6.1, Pp1s10_95V6.1, Pp1s110_97V6.1, Pp1s115_97V6.1, Pp1s115_97V6.2, Pp1s117_57V6.1, Pp1s125_44V6.1, Pp1s128_25V6.1, Pp1s129_133V6.1, Pp1s13_205V6.1, Pp1s13_250V6.1, Pp1s149_88V6.1, Pp1s14_205V6.1, Pp1s14_205V6.2, Pp1s158_189V6.1, Pp1s15_277V6.1, Pp1s163_84V6.1, Pp1s169_42V6.1, Pp1s169_88V6.1, Pp1s16_361V6.1, Pp1s170_74V6.1, Pp1s18_73V6.1, Pp1s18_97V6.1, Pp1s19_221V6.1,
Pp1s1_374V6.1, Pp1s1_831V6.1, Pp1s209_111V6.1, Pp1s210_35V6.1, Pp1s210_35V6.2, Pp1s213_141V6.1, Pp1s21_294V6.1, Pp1s21_30V6.1, Pp1s229_15V6.1, Pp1s229_15V6.2, Pp1s231_59V6.1, Pp1s232_65V6.1, Pp1s236_30V6.1, Pp1s237_53V6.1, Pp1s237_65V6.1, Pp1s242_74V6.1, Pp1s242_81V6.1, Pp1s245_39V6.1, Pp1s246_77V6.1, Pp1s248_13V6.1, Pp1s24_249V6.3, Pp1s251_8V6.1, Pp1s25_144V6.1, Pp1s264_27V6.1, Pp1s26_8V6.1,
Pp1s270_72V6.1, Pp1s275_1V6.1, Pp1s27_231V6.1, Pp1s283_27V6.1, Pp1s290_38V6.1, Pp1s290_38V6.2, Pp1s290_38V6.3, Pp1s307_10V6.1, Pp1s307_10V6.2, Pp1s309_76V6.1, Pp1s30_180V6.1, Pp1s317_44V6.1, Pp1s326_70V6.1, Pp1s328_5V6.1, Pp1s328_5V6.2, Pp1s329_26V6.1, Pp1s338_21V6.1, Pp1s339_8V6.1, Pp1s345_43V6.1, Pp1s34_140V6.1, Pp1s34_219V6.1, Pp1s36_237V6.1, Pp1s375_1V6.1, Pp1s39_178V6.1, Pp1s39_92V6.1,
Pp1s45_211V6.1, Pp1s47_268V6.1, Pp1s48_110V6.1, Pp1s48_252V6.1, Pp1s4_21V6.1, Pp1s4_405V6.1, Pp1s53_223V6.1, Pp1s53_231V6.1, Pp1s5_370V6.1, Pp1s5_379V6.1, Pp1s60_282V6.1, Pp1s61_319V6.1, Pp1s65_64V6.1, Pp1s6_30V6.1, Pp1s72_167V6.1, Pp1s72_263V6.1, Pp1s77_100V6.1, Pp1s78_128V6.1, Pp1s7_455V6.1, Pp1s87_187V6.1, Pp1s90_77V6.1, Pp1s96_201V6.1

Identifier: 26.2
Parent bin: misc
